A KEGG organism pathway
Organism: Metapseudomonas otitidis (Prokaryotes > Bacteria > other Gammaproteobacteria > Metapseudomonas)
Genes are placed on KEGG's reference pathway by orthology. The organism may not use every step.

[Genes]
- PtoMrB4_33380: flagella basal body P-ring formation protein FlgA [K02386]
- PtoMrB4_36710: flagella basal body P-ring formation protein FlgA [K02386]
- PtoMrB4_33370: flagellar basal body rod protein FlgB [K02387]
- flgB (PtoMrB4_36680): flagellar basal body rod protein FlgB [K02387]
- flgC_1 (PtoMrB4_33360): flagellar basal-body rod protein FlgC [K02388]
- flgC_2 (PtoMrB4_36670): flagellar basal-body rod protein FlgC [K02388]
- PtoMrB4_33350: basal-body rod modification protein FlgD [K02389]
- flgD (PtoMrB4_36660): basal-body rod modification protein FlgD [K02389]
- PtoMrB4_33340: flagellar hook protein FlgE [K02390]
- flgE (PtoMrB4_36650): flagellar hook protein FlgE [K02390]
- lfgF (PtoMrB4_33330): flagellar basal body protein [K02391]
- flgF (PtoMrB4_36640): flagellar basal-body rod protein FlgF [K02391]
- PtoMrB4_33320: flagellar basal-body rod protein FlgG [K02392]
- flgG (PtoMrB4_36630): flagellar basal-body rod protein FlgG [K02392]
- flgH1 (PtoMrB4_33310): flagellar L-ring protein 1 [K02393]
- flgH (PtoMrB4_36620): flagellar L-ring protein [K02393]
- flgI1 (PtoMrB4_33300): flagellar P-ring protein 1 [K02394]
- flgI (PtoMrB4_36610): flagellar P-ring protein [K02394]
- flgJ (PtoMrB4_36600): peptidoglycan hydrolase FlgJ [K02395]
- flgK_1 (PtoMrB4_33280): flagellar hook-associated protein 1 [K02396]
- flgK_2 (PtoMrB4_36590): flagellar hook-associated protein FlgK [K02396]
- flgL_1 (PtoMrB4_33270): flagellar hook-associated protein 3 [K02397]
- flgL_2 (PtoMrB4_36580): flagellar hook-associated protein FlgL [K02397]
- PtoMrB4_32960: hypothetical protein [K02398]
- flgM (PtoMrB4_36720): flagellar biosynthesis protein FlgM [K02398]
- PtoMrB4_32950: hypothetical protein [K02399]
- PtoMrB4_36730: hypothetical protein [K02399]
- PtoMrB4_33100: flagellar biosynthesis protein [K02400]
- flhA (PtoMrB4_36170): flagellar biosynthesis protein FlhA [K02400]
- flhB_1 (PtoMrB4_33090): flagellar biosynthesis protein FlhB [K02401]
- flhB_2 (PtoMrB4_36180): flagellar biosynthesis protein FlhB [K02401]
- fliA_1 (PtoMrB4_33160): DNA-directed RNA polymerase sigma-70 factor [K02405]
- fliA_2 (PtoMrB4_36140): RNA polymerase sigma factor FliA [K02405]
- lafA (PtoMrB4_33110): lateral flagellin [K02406]
- fliC_1 (PtoMrB4_36430): B-type flagellin [K02406]
- fliC_2 (PtoMrB4_45340): flagellin [K02406]
- lafB (PtoMrB4_33210): flagellar hook-associated protein 2 [K02407]
- fliD (PtoMrB4_36410): B-type flagellar hook-associated protein 2 [K02407]
- PtoMrB4_33020: hypothetical protein [K02408]
- fliE (PtoMrB4_36350): flagellar hook-basal body complex protein FliE [K02408]
- fliF_1 (PtoMrB4_33010): flagellar M-ring protein [K02409]
- fliF_2 (PtoMrB4_36340): flagellar M-ring protein [K02409]
- fliG_1 (PtoMrB4_33000): flagellar motor switch protein FliG [K02410]
- fliG_2 (PtoMrB4_36330): flagellar motor switch protein FliG [K02410]
- fliH (PtoMrB4_32990): flagellar assembly protein FliH [K02411]
- PtoMrB4_36320: flagellar assembly protein FliH [K02411]
- lgiI (PtoMrB4_32980): flagellum-specific ATP synthase FliI [K02412; EC 7.4.2.8]
- fliI (PtoMrB4_36310): flagellum-specific ATP synthase [K02412; EC 7.4.2.8]
- fliJ (PtoMrB4_36300): flagellar protein FliJ [K02413]
- PtoMrB4_33180: hypothetical protein [K02414]
- PtoMrB4_36260: flagellar hook-length control protein FliK [K02414]
- PtoMrB4_02480: flagellar basal body-associated protein FliL [K02415]
- PtoMrB4_33170: hypothetical protein [K02415]
- PtoMrB4_36250: flagellar basal body-associated protein FliL [K02415]
- PtoMrB4_33040: hypothetical protein [K02416]
- fliM (PtoMrB4_36240): flagellar motor switch protein FliM [K02416]
- PtoMrB4_33050: hypothetical protein [K02417]
- fliN (PtoMrB4_36230): flagellar motor switch protein FliN [K02417]
- PtoMrB4_36220: hypothetical protein [K02418]
- fliP_1 (PtoMrB4_33060): flagellar biosynthetic protein FliP [K02419]
- fliP_2 (PtoMrB4_36210): flagellar biosynthetic protein FliP [K02419]
- lfiQ (PtoMrB4_33070): flagellar biosynthesis protein FliQ [K02420]
- fliQ (PtoMrB4_36200): flagellar export apparatus protein FliQ [K02420]
- PtoMrB4_33080: flagellar biosynthetic protein FliR [K02421]
- fliR (PtoMrB4_36190): flagellar biosynthetic protein FliR [K02421]
- lafC (PtoMrB4_33200): flagellar protein FliS [K02422]
- fliS (PtoMrB4_36400): B-type flagellar protein FliS [K02422]
- PtoMrB4_36390: flagellar assembly protein FliT [K02423]
- PtoMrB4_02960: hypothetical protein [K02424]
- PtoMrB4_53930: cystine ABC transporter substrate-binding protein [K02424]
- lafT (PtoMrB4_33150): chemotaxis protein MotA [K02556]
- motC (PtoMrB4_36090): flagellar motor protein [K02556]
- motA (PtoMrB4_50770): flagellar motor protein MotA [K02556]
- mbhA (PtoMrB4_33140): hypothetical protein [K02557]
- motD (PtoMrB4_36080): flagellar motor protein MotD [K02557]
- motB (PtoMrB4_50760): flagellar motor protein MotB [K02557]
- rpoD (PtoMrB4_05880): RNA polymerase primary sigma factor [K03086]
- rpoN (PtoMrB4_11960): RNA polymerase sigma-54 factor [K03092]
- fleQ (PtoMrB4_36380): transcriptional regulator FleQ [K10941]
- fleR_1 (PtoMrB4_33030): sigma-54-dependent Fis family transcriptional regulator [K10943]
- fleR_2 (PtoMrB4_36360): sigma-54-dependent Fis family transcriptional regulator [K10943]
- PtoMrB4_13980: membrane protein [K21218]

This pathway is Flagellar assembly - Metapseudomonas otitidis.
KEGG pathway poj02040
Class: Cellular Processes > Cell motility
